Predicted complex CCDC89-KIF14-KIF20B
Organism: Homo sapiens
Complex Portal accession: CPX-10662

Components:
- KIF14 (Kinesin-like protein KIF14, UniProt Q15058)
- CCDC89 (Coiled-coil domain-containing protein 89, UniProt Q8N998)
- KIF20B (Kinesin-like protein KIF20B, UniProt Q96Q89)

hu.MAP: huMAP3_10528.1
Evidence: machine learning method evidence used in automatic assertion (ECO:0008004)